Pathway: Mismatch repair - Polaromonas sp. JS666
KEGG pathway pol03430
Organism: Polaromonas sp. JS666 (Prokaryotes > Bacteria > Betaproteobacteria > Polaromonas)
Derived from the reference map by orthology, which does not show that the pathway is active here.
Class: Genetic Information Processing > Replication and repair

[Genes]
- Bpro_3337: DNA mismatch repair protein MutS [K03555]
- Bpro_3209: DNA mismatch repair protein MutL [K03572]
- Bpro_1723: ATP-dependent DNA helicase UvrD [K03657; EC 5.6.2.4]
- Bpro_5077: UvrD/REP helicase [K03657; EC 5.6.2.4]
- Bpro_2939: Exodeoxyribonuclease I subunit C [K01141; EC 3.1.11.1]
- Bpro_2946: Exodeoxyribonuclease VII large subunit [K03601; EC 3.1.11.6]
- Bpro_1745: Exodeoxyribonuclease VII small subunit [K03602; EC 3.1.11.6]
- Bpro_1012: exonuclease RecJ [K07462; EC 3.1.-.-]
- Bpro_4565: single-strand binding protein [K03111]
- Bpro_2893: DNA polymerase III, alpha subunit [K02337; EC 2.7.7.7]
- Bpro_0002: DNA polymerase III, beta subunit [K02338; EC 2.7.7.7]
- Bpro_2268: DNA polymerase III, subunits gamma and tau [K02343; EC 2.7.7.7]
- Bpro_4600: DNA polymerase III, delta subunit [K02340; EC 2.7.7.7]
- Bpro_2518: DNA-directed DNA polymerase [K02341; EC 2.7.7.7]
- Bpro_0009: DNA polymerase III, epsilon subunit [K02342; EC 2.7.7.7]
- Bpro_2184: DNA polymerase III, epsilon subunit [K02342; EC 2.7.7.7]
- Bpro_4151: DNA polymerase III, epsilon subunit [K02342; EC 2.7.7.7]
- Bpro_2409: DNA polymerase III chi subunit, HolC [K02339; EC 2.7.7.7]
- Bpro_2592: DNA ligase, NAD-dependent [K01972; EC 6.5.1.2]
- Bpro_3313: DNA adenine methylase [K06223; EC 2.1.1.72]
- Bpro_3351: DNA adenine methylase [K06223; EC 2.1.1.72]
- Bpro_3728: DNA adenine methylase [K06223; EC 2.1.1.72]
